One subsystem of Gut microbiome atlas model msp_0548, a genome-scale metabolic model of unclassified Lachnospiraceae (metagenomic species pangenome msp_0548): 165 reactions.
The model file names no subsystems; reactions are grouped by the subsystem or pathway that their identifiers have in BiGG, VMH, KEGG or MetaCyc, so a group may be only a fragment of its pathway.

- Cl- [boundary] <=> Cl- [cytosol]. t_Cl, no gene assigned.
- Sulfate [boundary] <=> Sulfate [cytosol]. t_Sulfate, no gene assigned.
- Cu2+ [boundary] <=> Cu2+ [cytosol]. t_Cu2+, no gene assigned.
- Mg [boundary] <=> Mg [cytosol]. t_Mg, no gene assigned.
- Ca2+ [boundary] <=> Ca2+ [cytosol]. t_Ca2+, no gene assigned.
- NH3 [boundary] <=> NH3 [cytosol]. t_NH3, no gene assigned.
- H2O [boundary] <=> H2O [cytosol]. t_H2O, no gene assigned.
- Biomass [boundary] <=> Biomass [cytosol]. t_Biomass, no gene assigned.
- Butyrate [boundary] <=> Butyrate [cytosol]. t_Butyrate, no gene assigned.
- D-Lactate [boundary] <=> D-Lactate [cytosol]. t_D-Lactate, no gene assigned.
- Ethanol [boundary] <=> Ethanol [cytosol]. t_Ethanol, no gene assigned.
- Formate [boundary] <=> Formate [cytosol]. t_Formate, no gene assigned.
- H2 [boundary] <=> H2 [cytosol]. t_H2, no gene assigned.
- Nitrite [boundary] <=> Nitrite [cytosol]. t_Nitrite, no gene assigned.
- Phosphate [boundary] <=> Phosphate [cytosol]. t_Phosphate, no gene assigned.
- Propionate [boundary] <=> Propionate [cytosol]. t_Propionate, no gene assigned.
- O2 [boundary] <=> O2 [cytosol]. t_O2, no gene assigned.
- D-Glucose [boundary] <=> D-Glucose [cytosol]. t_D-Glucose, no gene assigned.
- CO2 [boundary] <=> CO2 [cytosol]. t_CO2, no gene assigned.
- Acetate [boundary] <=> Acetate [cytosol]. t_Acetate, no gene assigned.
- Succinate [boundary] <=> Succinate [cytosol]. t_Succinate, no gene assigned.
- (S,S)-2,3-Butanediol [boundary] <=> (S,S)-2,3-Butanediol [cytosol]. t_(S,S)-2,3-Butanediol, no gene assigned.
- BDOH [boundary] <=> BDOH [cytosol]. t_BDOH, no gene assigned.
- H2S [boundary] <=> H2S [cytosol]. t_H2S, no gene assigned.
- Fe2+ [boundary] <=> Fe2+ [cytosol]. t_Fe2, no gene assigned.
- fe3 [boundary] <=> fe3 [cytosol]. t_fe3, no gene assigned.
- Acetaldehyde [boundary] <=> Acetaldehyde [cytosol]. t_Acetaldehyde, no gene assigned.
- Adenosine [boundary] <=> Adenosine [cytosol]. t_Adenosine, no gene assigned.
- Allantoin [boundary] <=> Allantoin [cytosol]. t_Allantoin, no gene assigned.
- AMP [boundary] <=> AMP [cytosol]. t_AMP, no gene assigned.
- Amylotriose [boundary] <=> Amylotriose [cytosol]. t_Amylotriose, no gene assigned.
- BIOT [boundary] <=> BIOT [cytosol]. t_BIOT, no gene assigned.
- Choline [boundary] <=> Choline [cytosol]. t_Choline, no gene assigned.
- Cytidine [boundary] <=> Cytidine [cytosol]. t_Cytidine, no gene assigned.
- Cytosine [boundary] <=> Cytosine [cytosol]. t_Cytosine, no gene assigned.
- D-Alanine [boundary] <=> D-Alanine [cytosol]. t_DAlanine, no gene assigned.
- Deoxyadenosine [boundary] <=> Deoxyadenosine [cytosol]. t_Deoxyadenosine, no gene assigned.
- Deoxycytidine [boundary] <=> Deoxycytidine [cytosol]. t_Deoxycytidine, no gene assigned.
- Deoxyguanosine [boundary] <=> Deoxyguanosine [cytosol]. t_Deoxyguanosine, no gene assigned.
- Deoxyinosine [boundary] <=> Deoxyinosine [cytosol]. t_Deoxyinosine, no gene assigned.
- Deoxyuridine [boundary] <=> Deoxyuridine [cytosol]. t_Deoxyuridine, no gene assigned.
- D-Ribose [boundary] <=> D-Ribose [cytosol]. t_DRibose, no gene assigned.
- D-Serine [boundary] <=> D-Serine [cytosol]. t_DSerine, no gene assigned.
- GLUM [boundary] <=> GLUM [cytosol]. t_GLUM, no gene assigned.
- Glycerol [boundary] <=> Glycerol [cytosol]. t_Glycerol, no gene assigned.
- GSH [boundary] <=> GSH [cytosol]. t_GSH, no gene assigned.
- Guanine [boundary] <=> Guanine [cytosol]. t_Guanine, no gene assigned.
- H2S2O3 [boundary] <=> H2S2O3 [cytosol]. t_H2S2O3, no gene assigned.
- Heme [boundary] <=> Heme [cytosol]. t_Heme, no gene assigned.
- Homocysteine [boundary] <=> Homocysteine [cytosol]. t_Homocysteine, no gene assigned.
- HYXN [boundary] <=> HYXN [cytosol]. t_HYXN, no gene assigned.
- Inosine [boundary] <=> Inosine [cytosol]. t_Inosine, no gene assigned.
- LACT [boundary] <=> LACT [cytosol]. t_LACT, no gene assigned.
- L-Alanine [boundary] <=> L-Alanine [cytosol]. t_LAlanine, no gene assigned.
- L-Arabinose [boundary] <=> L-Arabinose [cytosol]. t_LArabinose, no gene assigned.
- L-Arginine [boundary] <=> L-Arginine [cytosol]. t_LArginine, no gene assigned.
- L-Asparagine [boundary] <=> L-Asparagine [cytosol]. t_LAsparagine, no gene assigned.
- L-Aspartate [boundary] <=> L-Aspartate [cytosol]. t_LAspartate, no gene assigned.
- L-Cysteine [boundary] <=> L-Cysteine [cytosol]. t_LCysteine, no gene assigned.
- L-Glutamate [boundary] <=> L-Glutamate [cytosol]. t_LGlutamate, no gene assigned.
- L-Glutamine [boundary] <=> L-Glutamine [cytosol]. t_LGlutamine, no gene assigned.
- L-Histidine [boundary] <=> L-Histidine [cytosol]. t_LHistidine, no gene assigned.
- L-Inositol [boundary] <=> L-Inositol [cytosol]. t_LInositol, no gene assigned.
- L-Isoleucine [boundary] <=> L-Isoleucine [cytosol]. t_LIsoleucine, no gene assigned.
- L-Leucine [boundary] <=> L-Leucine [cytosol]. t_LLeucine, no gene assigned.
- L-Lysine [boundary] <=> L-Lysine [cytosol]. t_LLysine, no gene assigned.
- L-Methionine [boundary] <=> L-Methionine [cytosol]. t_LMethionine, no gene assigned.
- L-Phenylalanine [boundary] <=> L-Phenylalanine [cytosol]. t_LPhenylalanine, no gene assigned.
- L-Threonine [boundary] <=> L-Threonine [cytosol]. t_LThreonine, no gene assigned.
- L-Tryptophan [boundary] <=> L-Tryptophan [cytosol]. t_LTryptophan, no gene assigned.
- L-Tyrosine [boundary] <=> L-Tyrosine [cytosol]. t_LTyrosine, no gene assigned.
- L-Valine [boundary] <=> L-Valine [cytosol]. t_LValine, no gene assigned.
- Maltose [boundary] <=> Maltose [cytosol]. t_Maltose, no gene assigned.
- Niacin [boundary] <=> Niacin [cytosol]. t_Niacin, no gene assigned.
- Ornithine [boundary] <=> Ornithine [cytosol]. t_Ornithine, no gene assigned.
- PPi [boundary] <=> PPi [cytosol]. t_PPi, no gene assigned.
- Pyridoxol [boundary] <=> Pyridoxol [cytosol]. t_Pyridoxol, no gene assigned.
- XAN [boundary] <=> XAN [cytosol]. t_XAN, no gene assigned.
- 1,3-Propanediol [boundary] <=> 1,3-Propanediol [cytosol]. t_1,3Propanediol, no gene assigned.
- 5'-Deoxyadenosine [boundary] <=> 5'-Deoxyadenosine [cytosol]. t_5Deoxyadenosine, no gene assigned.
- Acetoacetate [boundary] <=> Acetoacetate [cytosol]. t_Acetoacetate, no gene assigned.
- Calomide [boundary] <=> Calomide [cytosol]. t_Calomide, no gene assigned.
- Carnosine [boundary] <=> Carnosine [cytosol]. t_Carnosine, no gene assigned.
- Cbl [boundary] <=> Cbl [cytosol]. t_Cbl, no gene assigned.
- Citrate [boundary] <=> Citrate [cytosol]. t_Citrate, no gene assigned.
- Cys-Gly [boundary] <=> Cys-Gly [cytosol]. t_CysGly, no gene assigned.
- Glycine [boundary] <=> Glycine [cytosol]. t_Glycine, no gene assigned.
- Glycolaldehyde [boundary] <=> Glycolaldehyde [cytosol]. t_Glycolaldehyde, no gene assigned.
- L-Proline [boundary] <=> L-Proline [cytosol]. t_LProline, no gene assigned.
- Maltohexaose [boundary] <=> Maltohexaose [cytosol]. t_Maltohexaose, no gene assigned.
- Methanol [boundary] <=> Methanol [cytosol]. t_Methanol, no gene assigned.
- N-Acetyl-D-glucosamine [boundary] <=> N-Acetyl-D-glucosamine [cytosol]. t_NAcetylDglucosamine, no gene assigned.
- PM [boundary] <=> PM [cytosol]. t_PM, no gene assigned.
- Putrescine [boundary] <=> Putrescine [cytosol]. t_Putrescine, no gene assigned.
- Pyridoxal [boundary] <=> Pyridoxal [cytosol]. t_Pyridoxal, no gene assigned.
- Riboflavin [boundary] <=> Riboflavin [cytosol]. t_Riboflavin, no gene assigned.
- Sorbitol [boundary] <=> Sorbitol [cytosol]. t_Sorbitol, no gene assigned.
- Spermidine [boundary] <=> Spermidine [cytosol]. t_Spermidine, no gene assigned.
- Sucrose [boundary] <=> Sucrose [cytosol]. t_Sucrose, no gene assigned.
- Taurine [boundary] <=> Taurine [cytosol]. t_Taurine, no gene assigned.
- Thiamin [boundary] <=> Thiamin [cytosol]. t_Thiamin, no gene assigned.
- Thymidine [boundary] <=> Thymidine [cytosol]. t_Thymidine, no gene assigned.
- TRHL [boundary] <=> TRHL [cytosol]. t_TRHL, no gene assigned.
- Uracil [boundary] <=> Uracil [cytosol]. t_Uracil, no gene assigned.
- Uridine [boundary] <=> Uridine [cytosol]. t_Uridine, no gene assigned.
- Mn2+ [boundary] <=> Mn2+ [cytosol]. t_Mn2+, no gene assigned.
- Formaldehyde [boundary] <=> Formaldehyde [cytosol]. t_Formaldehyde, no gene assigned.
- Fumarate [boundary] <=> Fumarate [cytosol]. t_Fumarate, no gene assigned.
- Adenine [boundary] <=> Adenine [cytosol]. t_Adenine, no gene assigned.
- Nicotinamide [boundary] <=> Nicotinamide [cytosol]. t_Nicotinamide, no gene assigned.
- 4-Hydroxybenzoate [boundary] <=> 4-Hydroxybenzoate [cytosol]. t_4-Hydroxybenzoate, no gene assigned.
- Co2+ [boundary] <=> Co2+ [cytosol]. t_Co2+, no gene assigned.
- D-Glutamate [boundary] <=> D-Glutamate [cytosol]. t_D-Glutamate, no gene assigned.
- Chorismate [boundary] <=> Chorismate [cytosol]. t_Chorismate, no gene assigned.
- Folate [boundary] <=> Folate [cytosol]. t_Folate, no gene assigned.
- N-Acetyl-D-mannosamine [boundary] <=> N-Acetyl-D-mannosamine [cytosol]. t_N-Acetyl-D-mannosamine, no gene assigned.
- Siroheme [boundary] <=> Siroheme [cytosol]. t_Siroheme, no gene assigned.
- Selenate [boundary] <=> Selenate [cytosol]. t_Selenate, no gene assigned.
- Menaquinone 7 [boundary] <=> Menaquinone 7 [cytosol]. t_Menaquinone 7, no gene assigned.
- NADH [cytosol] + 5 H+ [cytosol] + Menaquinone 7 [cytosol] => NAD [cytosol] + mql7 [cytosol] + 4 H+ [extracellularC]. NADH dehydrogenase (menaquinone-7 & 4 protons) (EC 1.6.5.3), no gene assigned.
- NADH [cytosol] + 3 H+ [cytosol] + Menaquinone 7 [cytosol] => NAD [cytosol] + mql7 [cytosol] + 2 H+ [extracellularC]. NADH dehydrogenase (Menaquinone 7 & 2 protons), no gene assigned.
- 2-Demethylmenaquinone 8 [boundary] <=> 2-Demethylmenaquinone 8 [cytosol]. t_2-Demethylmenaquinone 8, no gene assigned.
- NADH [cytosol] + 2-Demethylmenaquinone 8 [cytosol] + H+ [extracellularC] => NAD [cytosol] + 2-Demethylmenaquinol 8 [cytosol]. NADH dehydrogenase (demethylmenaquinone-8 & 3 protons) (periplasm) (EC 1.6.5.3), no gene assigned.
- NADH [cytosol] + 3.8 H+ [cytosol] + 2-Demethylmenaquinone 8 [cytosol] => NAD [cytosol] + 2-Demethylmenaquinol 8 [cytosol] + 2.8 H+ [extracellularC]. NADH dehydrogenase (demethylmenaquinone-8 & 2.8 protons) (EC 1.6.5.3), no gene assigned.
- Menaquinone 8 [boundary] <=> Menaquinone 8 [cytosol]. t_Menaquinone 8, no gene assigned.
- NADH [cytosol] + 4 H+ [cytosol] + Menaquinone 8 [cytosol] => NAD [cytosol] + Menaquinol 8 [cytosol] + 3 H+ [extracellularC]. NADH dehydrogenase (menaquinone-8 & 3 protons) (periplasm) (EC 1.6.5.3), no gene assigned.
- NADH [cytosol] + 3 H+ [cytosol] + Menaquinone 8 [cytosol] => NAD [cytosol] + Menaquinol 8 [cytosol] + 2 H+ [extracellularC]. NADH dehydrogenase (menaquinone-8 & 2 protons) (EC 1.6.5.3), no gene assigned.
- Ubiquinone-8 [boundary] <=> Ubiquinone-8 [cytosol]. t_Ubiquinone-8, no gene assigned.
- 2-Oxobutyrate [boundary] <=> 2-Oxobutyrate [cytosol]. t_2-Oxobutyrate, no gene assigned.
- 3MOP [boundary] <=> 3MOP [cytosol]. t_3MOP, no gene assigned.
- Neu5Ac [boundary] <=> Neu5Ac [cytosol]. t_Neu5Ac, no gene assigned.
- Glycerol-3-phosphate [boundary] <=> Glycerol-3-phosphate [cytosol]. t_Glycerol-3-phosphate, no gene assigned.
- H+ [boundary] <=> H+ [cytosol]. t_H+, no gene assigned.
- indol [boundary] <=> indol [cytosol]. t_indol, no gene assigned.
- Nicotinamide ribonucleotide [boundary] <=> Nicotinamide ribonucleotide [cytosol]. t_Nicotinamide ribonucleotide, no gene assigned.
- PAN [boundary] <=> PAN [cytosol]. t_PAN, no gene assigned.
- Pyridoxal phosphate [boundary] <=> Pyridoxal phosphate [cytosol]. t_Pyridoxal phosphate, no gene assigned.
- Zn2+ [boundary] <=> Zn2+ [cytosol]. t_Zn2+, no gene assigned.
- 1,2-Diacyl-sn-glycerol dioctadecanoyl [boundary] <=> 1,2-Diacyl-sn-glycerol dioctadecanoyl [cytosol]. t_1,2-Diacyl-sn-glycerol dioctadecanoyl, no gene assigned.
- meso-2,6-Diaminopimelate [boundary] <=> meso-2,6-Diaminopimelate [cytosol]. t_meso-2,6-Diaminopimelate, no gene assigned.
- L-Serine [boundary] <=> L-Serine [cytosol]. t_L-Serine, no gene assigned.
- D-Fructose [boundary] <=> D-Fructose [cytosol]. t_D-Fructose, no gene assigned.
- D-Mannose [boundary] <=> D-Mannose [cytosol]. t_D-Mannose, no gene assigned.
- D-Mannitol [boundary] <=> D-Mannitol [cytosol]. t_D-Mannitol, no gene assigned.
- L-Rhamnose [boundary] <=> L-Rhamnose [cytosol]. t_L-Rhamnose, no gene assigned.
- beta D-Galactose [boundary] <=> beta D-Galactose [cytosol]. t_beta D-Galactose, no gene assigned.
- L-Fucose [boundary] <=> L-Fucose [cytosol]. t_L-Fucose, no gene assigned.
- Arabinan [boundary] <=> Arabinan [cytosol]. t_Arabinan, no gene assigned.
- Starch [boundary] <=> Starch [cytosol]. t_Starch, no gene assigned.
- octanoate [boundary] <=> octanoate [cytosol]. t_octanoate, no gene assigned.
- Melibiose [boundary] <=> Melibiose [cytosol]. t_Melibiose, no gene assigned.
- Linolenate [boundary] <=> Linolenate [cytosol]. t_Linolenate, no gene assigned.
- Amylose [boundary] <=> Amylose [cytosol]. t_Amylose, no gene assigned.
- Linoleate [boundary] <=> Linoleate [cytosol]. t_Linoleate, no gene assigned.
- Melitose [boundary] <=> Melitose [cytosol]. t_Raffinose_Melitose, no gene assigned.
- Isovaleric acid [boundary] <=> Isovaleric acid [cytosol]. t_Isovaleric_acid, no gene assigned.
- H2O2 [boundary] <=> H2O2 [cytosol]. t_H2O2, no gene assigned.
- NO [boundary] <=> NO [cytosol]. t_Nitric_oxide, no gene assigned.
- NADH [cytosol] + 4 H+ [cytosol] + Ubiquinone-8 [cytosol] => NAD [cytosol] + Ubiquinol-8 [cytosol] + 3 H+ [extracellularC]. NADH dehydrogenase (ubiquinone-8 & 3 protons) (periplasm) (EC 1.6.5.3), no gene assigned.
- QH2 [cytosol] => Q [cytosol] + 2 H+ [extracellularC]. NADH:ubiquinone oxidoreductase (EC 1.6.5.3, 1.6.99.3), no gene assigned.
- NADH [cytosol] + 5 H+ [cytosol] + Ubiquinone-8 [cytosol] => NAD [cytosol] + Ubiquinol-8 [cytosol] + 4 H+ [extracellularC]. NADH dehydrogenase (ubiquinone-8 & 4 protons) (EC 1.6.5.3), no gene assigned.
- NADH [cytosol] + 5 H+ [cytosol] + methylmenaquinone 7 [cytosol] => NAD [cytosol] + methymenaquinol 7 [cytosol] + 4 H+ [extracellularC]. NADH dehydrogenase (methylmenaquinone-7 & 4 protons) (EC 1.6.5.3), no gene assigned.
- NADH [cytosol] + 4.5 H+ [cytosol] + Ubiquinone-8 [cytosol] => NAD [cytosol] + Ubiquinol-8 [cytosol] + 3.5 H+ [extracellularC]. NADH dehydrogenase (ubiquinone-8 & 3.5 protons) (EC 1.6.5.3), no gene assigned.
- Sulfite [boundary] <=> Sulfite [cytosol]. t_Sulfite, no gene assigned.
- N2 [boundary] <=> N2 [cytosol]. t_Nitrogen, no gene assigned.

Subsystem: Transport